Path2Models BMID000000141329: Primary bile acid biosynthesis
Organism: Nectria haematococca (strain 77-13-4 / ATCC MYA-4622 / FGSC 9596 / MPVI)
4 reactions and 2 genes.
The model assigns no subsystems; reactions are grouped by the KEGG pathway of their KEGG reaction, so a group may be only a fragment of its pathway. Arrows are two-way because the pipeline did not curate directions.

1. 3alpha,7alpha-dihydroxy-5beta-cholestanoyl-CoA 25-epimerase, EC 5.1.99.4
   (25R)-3alpha,7alpha-dihydroxy-5beta-cholestan-26-oyl-CoA(4-) ⇌ (25S)-3α,7α-dihydroxy-5β-cholestanoyl-CoA  (intracellular)
   Genes: NECHADRAFT_49211

2. 3alpha,7alpha,12alpha-trihydroxy-5beta-cholestan-26-oyl-CoA 25-epimerase, EC 5.1.99.4
   (25R)-3alpha,7alpha,12alpha-trihydroxy-5beta-cholestan-26-oyl-CoA(4-) ⇌ (25S)-3α,7α,12α-trihydroxy-5β-cholestanoyl-CoA  (intracellular)
   Genes: NECHADRAFT_49211

3. 3alpha,7alpha,12alpha-trihydroxy-5beta-cholanoyl-CoA:propanoyl-CoA C-acyltransferase, EC 2.3.1.154, 2.3.1.16, 2.3.1.176
   CoA + 3alpha,7alpha,12alpha-trihydroxy-24-oxo-5beta-cholestan-26-oyl-CoA(4-) ⇌ choloyl-CoA + propionyl-CoA(4-)  (intracellular)
   Genes: NECHADRAFT_80031

4. Propanoyl-CoA:acetyl-CoA C-acyltransferase, EC 2.3.1.154, 2.3.1.176
   CoA + 3α,7α-dihydroxy-24-oxo-5β-cholestanoyl CoA ⇌ chenodeoxycholoyl-CoA + propionyl-CoA(4-)  (intracellular)
   Genes: NECHADRAFT_80031

Genes: NECHADRAFT_49211, NECHADRAFT_80031